Pathway: Sphingolipid metabolism - Pseudoalteromonas viridis
KEGG pathway pvb00600
Organism: Pseudoalteromonas viridis (Prokaryotes > Bacteria > other Gammaproteobacteria > Pseudoalteromonas)
Projected from a reference pathway through KEGG orthologs, so not all of it need apply to this organism.
Class: Metabolism > Lipid metabolism

Reactions:
* N-Acylsphingosine => Sphingosine. N-Acylsphingosine + H2O <=> Fatty acid + Sphingosine (R01494, EC 3.5.1.23). Catalysed by neutral ceramidase: J5X90_21985.
* Dihydroceramide => Sphinganine. Dihydroceramide + H2O <=> Fatty acid + Sphinganine (R06518, EC 3.5.1.23). Catalysed by neutral ceramidase: J5X90_21985.
* Phytoceramide => Phytosphingosine. Phytoceramide + H2O <=> Fatty acid + Phytosphingosine (R06528, EC 3.5.1.23). Catalysed by neutral ceramidase: J5X90_21985.
* Gangliotriaosylceramide-II3 sulfate => Lactosylceramide sulfate. Gangliotriaosylceramide-II3 sulfate + H2O <=> Lactosylceramide sulfate + N-Acetyl-D-galactosamine (R12963, EC 3.2.1.52). Catalysed by hexosaminidase: J5X90_01155, J5X90_03420, J5X90_22895.
* Globoside => alpha-D-Galactosyl-(1->4)-beta-D-galactosyl-(1->4)-beta-D-glucosyl-(1<->1)-ceramide. alpha-D-Galactosyl-(1->4)-beta-D-galactosyl-(1->4)-beta-D-glucosyl-(1<->1)-ceramide + N-Acetyl-D-galactosamine <=> Globoside + H2O (R04184, EC 3.2.1.52). Catalysed by hexosaminidase: J5X90_01155, J5X90_03420, J5X90_22895.
* N-Acetyl-D-galactosaminyl-(N-acetylneuraminyl)-D-galactosyl-D-glucosylceramide => GM3. N-Acetyl-D-galactosaminyl-(N-acetylneuraminyl)-D-galactosyl-D-glucosylceramide + H2O <=> GM3 + N-Acetyl-D-galactosamine (R04586, EC 3.2.1.52). Catalysed by hexosaminidase: J5X90_01155, J5X90_03420, J5X90_22895.
* GA2 => Lactosylceramide. GA2 + H2O <=> Lactosylceramide + N-Acetyl-D-galactosamine (R03492, EC 3.2.1.52). Catalysed by hexosaminidase: J5X90_01155, J5X90_03420, J5X90_22895.

Compounds on the reference map, across all species:
L-Serine; Palmitoyl-CoA; N-Acylsphingosine; Sphingosine; Ethanolamine phosphate; Sphingomyelin; Sphinganine; Sphinganine 1-phosphate; Glucosylceramide; Lactosylceramide; Psychosine; Galactosylceramide; 3-Dehydrosphinganine; Ceramide 1-phosphate; D-Glucosylsphingosine; Globoside; Lactosylceramide sulfate; Sphingosyl-phosphocholine; GM3; alpha-D-Galactosyl-(1->4)-beta-D-galactosyl-(1->4)-beta-D-glucosyl-(1<->1)-ceramide; N-Acetyl-D-galactosaminyl-(N-acetylneuraminyl)-D-galactosyl-D-glucosylceramide; D-Galactosyl-N-acetyl-D-galactosaminyl-(N-acetylneuraminyl)-D-galactosyl-D-glucosylceramide; Ceramide 2-aminoethylphosphonate; Ceramide phosphoethanolamine; Sphingosine 1-phosphate; Sulfatide; Digalactosylceramide; Digalactosylceramide sulfate; GM4; GA2; GA1; Dihydroceramide; Phytosphingosine; Phytoceramide; Gangliotriaosylceramide-II3 sulfate

Related pathways:
* Glycine, serine and threonine metabolism
